Pathway: SNARE interactions in vesicular transport - Ceratina calcarata (carpenter bee)
KEGG pathway ccal04130
Organism: Ceratina calcarata (carpenter bee) (Eukaryotes > Animals > Insects > Hymenoptera)
Projected from a reference pathway through KEGG orthologs, so not all of it need apply to this organism.
Class: Genetic Information Processing > Folding, sorting and degradation

Interactions and regulation (reference wiring, genes placed by orthology):
* Syb/nSyb activates Syx1A.
* 108623382 [VAMP4]/108624174 [VAMP4] activates Syx1A.
* 108623382 [VAMP4]/108624174 [VAMP4] activates the complex of Syx16 + 108628040 [STX6] + Vti1a.
* Ykt6 activates the complex of Vti1a + Syx8 + Syx7.
* Bet1 activates the complex of Sec22 + Membrin + Syx5.
* Sec22 activates the complex of Sec20 + Use1 + Syx18.

Genes:
* Syx1A (108624890): syntaxin-1A isoform X1 [K04560]
* Syx7 (108629631): syntaxin-12 [K08488]
* Syx16 (108633128): syntaxin-16 [K08489]
* Syx5 (108623236): syntaxin-5 [K08490]
* Syx17 (108632176): syntaxin-17 [K08491]
* Syx18 (108631282): syntaxin-18 [K08492]
* Vti1a (108632006): vesicle transport through interaction with t-SNAREs homolog 1A [K08493]
* Gos28 (108631608): Golgi SNAP receptor complex member 1 isoform X1 [K08495]
* Membrin (108632152): Golgi SNAP receptor complex member 2 [K08496]
* Sec20 (108622153): vesicle transport protein SEC20 [K08497]
* 108628040: syntaxin-6 isoform X1 [K08498]
* Syx8 (108624295): syntaxin-8 [K08501]
* Bet1 (108623886): BET1 homolog [K08504]
* Use1 (108627064): vesicle transport protein USE1 [K08507]
* Snap29 (108630565): synaptosomal-associated protein 29 [K08509]
* Syb (108622209): synaptobrevin-1 [K13504]
* nSyb (108622223): vesicle-associated membrane protein 2 isoform X1 [K13504]
* 108623382: vesicle-associated membrane protein 8-like isoform X1 [K08513]
* 108624174: vesicle-associated membrane protein 8-like isoform X1 [K08513]
* 108625894: uncharacterized protein LOC108625894 [K08515]
* Vamp7 (108627435): vesicle-associated membrane protein 7 isoform X1 [K08515]
* Ykt6 (108632809): synaptobrevin homolog YKT6 [K08516]
* Sec22 (108629250): vesicle-trafficking protein SEC22b-B [K08517]
